Glycerophospholipid metabolism in Shewanella algae MARS 14 (part 1 of 2)
Subsystem of EMBL GEMs Shewanella algae MARS 14, a genome-scale metabolic model of Shewanella algae MARS 14. It holds 197 reactions and 27 genes.
The model file names no subsystems; reactions are grouped by the subsystem or pathway that their identifiers have in BiGG, VMH, KEGG or MetaCyc, so a group may be only a fragment of its pathway.

- Dodecanoyl-ACP (n-C12:0ACP) + H+ + Phosphate → Acyl carrier protein + Dodecanoly-phosphate (n-C12:0) in the cytosol. Acyl-(acyl carrier protein):phosphate acyltransferase (C12:0), encoded by acpP and plsX.
- Dodecanoly-phosphate (n-C12:0) + Glycerol 3-phosphate → 1-dodecanoyl-sn-glycerol 3-phosphate + H+ + Phosphate in the cytosol. Acyl-phosphate:glycerol-3-phosphate acyltransferase (C12:0), encoded by WP_025010514.1.
- 1-dodecanoyl-sn-glycerol 3-phosphate + Dodecanoyl-ACP (n-C12:0ACP) → Acyl carrier protein + 1,2-didodecanoyl-sn-glycerol 3-phosphate in the cytosol. 1-tetradecanoyl-sn-glycerol 3-phosphate O-acyltransferase (n-C12:0) (EC 2.3.1.51), encoded by E1N14_RS02860 or WP_082050265.1.
- CTP + H+ + 1,2-didodecanoyl-sn-glycerol 3-phosphate → CDP-1,2-didodecanoylglycerol + Diphosphate in the cytosol. CDP-diacylglycerol synthetase (n-C12:0) (EC 2.7.7.41), encoded by E1N14_RS18040 or WP_044734898.1.
- CDP-1,2-didodecanoylglycerol + Glycerol 3-phosphate → CMP + H+ + Phosphatidylglycerophosphate (didodecanoyl, n-C12:0) in the cytosol. Phosphatidylglycerol synthase (n-C12:0) (EC 2.7.8.5), encoded by WP_028779289.1.
- H2O + Phosphatidylglycerophosphate (didodecanoyl, n-C12:0) → Phosphatidylglycerol (didodecanoyl, n-C12:0) + Phosphate in the cytosol. Phosphatidylglycerol phosphate phosphatase (n-C14:0) (EC 3.1.3.27), encoded by WP_044734012.1 or WP_044735363.1 or WP_052658221.1.
- CDP-1,2-didodecanoylglycerol + L-Serine → CMP + H+ + Phosphatidylserine (didodecanoyl, n-C12:0) in the cytosol. Phosphatidylserine syntase (n-C12:0) (EC 2.7.8.8), encoded by WP_044733876.1 or WP_044734526.1.
- H+ + Phosphatidylserine (didodecanoyl, n-C12:0) → CO2 + Phosphatidylethanolamine (didodecanoyl, n-C12:0) in the cytosol. Phosphatidylserine decarboxylase (n-C12:0) (EC 4.1.1.65), encoded by WP_044733656.1.
- H2O + 1,2-didodecanoyl-sn-glycerol 3-phosphate → 1,2-Diacyl-sn-glycerol (didodecanoyl, n-C12:0) + Phosphate in the cytosol. Phosphatidate phosphatase (n-C12:0), encoded by WP_044735363.1 or WP_052658221.1.
- 1,2-Diacyl-sn-glycerol (didodecanoyl, n-C12:0) + ATP → ADP + H+ + 1,2-didodecanoyl-sn-glycerol 3-phosphate in the cytosol. Diacylglycerol kinase (n-C12:0), encoded by WP_044734359.1.
- Dodecanoly-phosphate (n-C12:0) + H2O → Dodecanoate (n-C12:0) + 2 H+ + Phosphate in the cytosol. Acylphosphatase (C12:0), encoded by E1N14_RS13935.
- 2-Acyl-sn-glycero-3-phosphoethanolamine (n-C12:0) + ATP + Dodecanoate (n-C12:0) → AMP + Phosphatidylethanolamine (didodecanoyl, n-C12:0) + Diphosphate in the cytosol. 2-acyl-glycerophospho-ethanolamine acyltransferase (n-C12:0), encoded by WP_044733370.1 or WP_052658143.1.
- 2-Acyl-sn-glycero-3-phosphoglycerol (n-C12:0) + ATP + Dodecanoate (n-C12:0) → AMP + Phosphatidylglycerol (didodecanoyl, n-C12:0) + Diphosphate in the cytosol. 2-acyl-glycerophospho-glycerol acyltransferase (n-C12:0), encoded by WP_044733370.1 or WP_052658143.1.
- H+ + Myristoyl-ACP (n-C14:0ACP) + Phosphate → Acyl carrier protein + Tetradecanoyl-phosphate (n-C14:0) in the cytosol. Acyl-(acyl carrier protein):phosphate acyltransferase (C14:0), encoded by acpP and plsX.
- Glycerol 3-phosphate + Tetradecanoyl-phosphate (n-C14:0) → 1-tetradecanoyl-sn-glycerol 3-phosphate + H+ + Phosphate in the cytosol. Acyl-phosphate:glycerol-3-phosphate acyltransferase (C14:0), encoded by WP_025010514.1.
- 1-tetradecanoyl-sn-glycerol 3-phosphate + Myristoyl-ACP (n-C14:0ACP) → Acyl carrier protein + 1,2-ditetradecanoyl-sn-glycerol 3-phosphate in the cytosol. 1-tetradecanoyl-sn-glycerol 3-phosphate O-acyltransferase (n-C14:0) (EC 2.3.1.51), encoded by E1N14_RS02860 or WP_082050265.1.
- CTP + H+ + 1,2-ditetradecanoyl-sn-glycerol 3-phosphate → CDP-1,2-ditetradecanoylglycerol + Diphosphate in the cytosol. CDP-diacylglycerol synthetase (n-C14:0) (EC 2.7.7.41), encoded by E1N14_RS18040 or WP_044734898.1.
- CDP-1,2-ditetradecanoylglycerol + Glycerol 3-phosphate → CMP + H+ + Phosphatidylglycerophosphate (ditetradecanoyl, n-C14:0) in the cytosol. Phosphatidylglycerol synthase (n-C14:0), encoded by WP_028779289.1.
- H2O + Phosphatidylglycerophosphate (ditetradecanoyl, n-C14:0) → Phosphatidylglycerol (ditetradecanoyl, n-C14:0) + Phosphate in the cytosol. Phosphatidylglycerol phosphate phosphatase (n-C14:0), encoded by WP_044734012.1 or WP_044735363.1 or WP_052658221.1.
- CDP-1,2-ditetradecanoylglycerol + L-Serine → CMP + H+ + Phosphatidylserine (ditetradecanoyl, n-C14:0) in the cytosol. Phosphatidylserine syntase (n-C14:0), encoded by WP_044734526.1.
- H+ + Phosphatidylserine (ditetradecanoyl, n-C14:0) → CO2 + Phosphatidylethanolamine (ditetradecanoyl, n-C14:0) in the cytosol. Phosphatidylserine decarboxylase (n-C14:0), encoded by WP_044733656.1.
- H2O + 1,2-ditetradecanoyl-sn-glycerol 3-phosphate → 1,2-Diacyl-sn-glycerol (ditetradecanoyl, n-C14:0) + Phosphate in the cytosol. Phosphatidate phosphatase (n-C14:0), encoded by WP_044735363.1 or WP_052658221.1.
- 1,2-Diacyl-sn-glycerol (ditetradecanoyl, n-C14:0) + ATP → ADP + H+ + 1,2-ditetradecanoyl-sn-glycerol 3-phosphate in the cytosol. Diacylglycerol kinase (n-C14:0), encoded by WP_044734359.1.
- H2O + Tetradecanoyl-phosphate (n-C14:0) → 2 H+ + Phosphate + Tetradecanoate (n-C14:0) in the cytosol. Acylphosphatase (C14:0), encoded by E1N14_RS13935.
- 2-Acyl-sn-glycero-3-phosphoethanolamine (n-C14:0) + ATP + Tetradecanoate (n-C14:0) → AMP + Phosphatidylethanolamine (ditetradecanoyl, n-C14:0) + Diphosphate in the cytosol. 2-acyl-glycerophospho-ethanolamine acyltransferase (n-C14:0), encoded by WP_044733370.1 or WP_052658143.1.
- 2-Acyl-sn-glycero-3-phosphoglycerol (n-C14:0) + ATP + Tetradecanoate (n-C14:0) → AMP + Phosphatidylglycerol (ditetradecanoyl, n-C14:0) + Diphosphate in the cytosol. 2-acyl-glycerophospho-glycerol acyltransferase (n-C14:0), encoded by WP_044733370.1 or WP_052658143.1.
- H+ + Phosphate + Cis-tetradec-7-enoyl-[acyl-carrier protein] (n-C14:1) → Acyl carrier protein + Tetradecanoyl-phosphate (n-C14:1) in the cytosol. Acyl-(acyl carrier protein):phosphate acyltransferase (C14:1), encoded by acpP and plsX.
- Glycerol 3-phosphate + Tetradecanoyl-phosphate (n-C14:1) → 1-tetradec-7-enoyl-sn-glycerol 3-phosphate + H+ + Phosphate in the cytosol. Acyl-phosphate:glycerol-3-phosphate acyltransferase (C14:1), encoded by WP_025010514.1.
- 1-tetradec-7-enoyl-sn-glycerol 3-phosphate + Cis-tetradec-7-enoyl-[acyl-carrier protein] (n-C14:1) → Acyl carrier protein + 1,2-ditetradec-7-enoyl-sn-glycerol 3-phosphate in the cytosol. 1-tetradec-7-enoyl-sn-glycerol 3-phosphate O-acyltransferase (n-C14:1) (EC 2.3.1.51), encoded by E1N14_RS02860 or WP_082050265.1.
- CTP + H+ + 1,2-ditetradec-7-enoyl-sn-glycerol 3-phosphate → CDP-1,2-ditetradec-7-enoylglycerol + Diphosphate in the cytosol. CDP-diacylglycerol synthetase (n-C14:1) (EC 2.7.7.41), encoded by E1N14_RS18040 or WP_044734898.1.
- CDP-1,2-ditetradec-7-enoylglycerol + Glycerol 3-phosphate → CMP + H+ + Phosphatidylglycerophosphate (ditetradec-7-enoyl, n-C14:1) in the cytosol. Phosphatidylglycerol synthase (n-C14:1), encoded by WP_028779289.1.
- H2O + Phosphatidylglycerophosphate (ditetradec-7-enoyl, n-C14:1) → Phosphatidylglycerol (ditetradec-7-enoyl, n-C14:1) + Phosphate in the cytosol. Phosphatidylglycerol phosphate phosphatase (n-C14:1), encoded by WP_044734012.1 or WP_044735363.1 or WP_052658221.1.
- CDP-1,2-ditetradec-7-enoylglycerol + L-Serine → CMP + H+ + Phosphatidylserine (ditetradec-7-enoyl, n-C14:1) in the cytosol. Phosphatidylserine syntase (n-C14:1), encoded by WP_044734526.1.
- H+ + Phosphatidylserine (ditetradec-7-enoyl, n-C14:1) → CO2 + Phosphatidylethanolamine (ditetradec-7-enoyl, n-C14:1) in the cytosol. Phosphatidylserine decarboxylase (n-C14:1), encoded by WP_044733656.1.
- H2O + 1,2-ditetradec-7-enoyl-sn-glycerol 3-phosphate → 1,2-Diacyl-sn-glycerol (ditetradec-7-enoyl, n-C14:1) + Phosphate in the cytosol. Phosphatidate phosphatase (n-C14:1), encoded by WP_044735363.1 or WP_052658221.1.
- 1,2-Diacyl-sn-glycerol (ditetradec-7-enoyl, n-C14:1) + ATP → ADP + H+ + 1,2-ditetradec-7-enoyl-sn-glycerol 3-phosphate in the cytosol. Diacylglycerol kinase (n-C14:1), encoded by WP_044734359.1.
- H2O + Tetradecanoyl-phosphate (n-C14:1) → 2 H+ + Phosphate + Tetradecenoate (n-C14:1) in the cytosol. Acylphosphatase (C14:1), encoded by E1N14_RS13935.
- 2-Acyl-sn-glycero-3-phosphoethanolamine (n-C14:1) + ATP + Tetradecenoate (n-C14:1) → AMP + Phosphatidylethanolamine (ditetradec-7-enoyl, n-C14:1) + Diphosphate in the cytosol. 2-acyl-glycerophospho-ethanolamine acyltransferase (n-C14:1), encoded by WP_044733370.1 or WP_052658143.1.
- 2-Acyl-sn-glycero-3-phosphoglycerol (n-C14:1) + ATP + Tetradecenoate (n-C14:1) → AMP + Phosphatidylglycerol (ditetradec-7-enoyl, n-C14:1) + Diphosphate in the cytosol. 2-acyl-glycerophospho-glycerol acyltransferase (n-C14:1), encoded by WP_044733370.1 or WP_052658143.1.
- H+ + Palmitoyl-ACP (n-C16:0ACP) + Phosphate → Acyl carrier protein + Hexadecanoyl-phosphate (n-C16:0) in the cytosol. Acyl-(acyl carrier protein):phosphate acyltransferase (C16:0), encoded by acpP and plsX.
- Glycerol 3-phosphate + Hexadecanoyl-phosphate (n-C16:0) → 1-hexadecanoyl-sn-glycerol 3-phosphate + H+ + Phosphate in the cytosol. Acyl-phosphate:glycerol-3-phosphate acyltransferase (C16:0), encoded by WP_025010514.1.
- 1-hexadecanoyl-sn-glycerol 3-phosphate + Palmitoyl-ACP (n-C16:0ACP) → Acyl carrier protein + 1,2-dihexadecanoyl-sn-glycerol 3-phosphate in the cytosol. 1-hexadecanoyl-sn-glycerol 3-phosphate O-acyltransferase (n-C16:0) (EC 2.3.1.51), encoded by E1N14_RS02860 or WP_082050265.1.
- CTP + H+ + 1,2-dihexadecanoyl-sn-glycerol 3-phosphate → CDP-1,2-dihexadecanoylglycerol + Diphosphate in the cytosol. CDP-diacylglycerol synthetase (n-C16:0) (EC 2.7.7.41), encoded by E1N14_RS18040 or WP_044734898.1.
- CDP-1,2-dihexadecanoylglycerol + Myo-Inositol → CMP + H+ + Phosphatidyl 1D myo inositol in the cytosol. CDPPT160, no gene assigned.
- CDP-1,2-dihexadecanoylglycerol + Glycerol 3-phosphate → CMP + H+ + Phosphatidylglycerophosphate (dihexadecanoyl, n-C16:0) in the cytosol. Phosphatidylglycerol synthase (n-C16:0) (EC 2.7.8.5), encoded by WP_028779289.1.
- H2O + Phosphatidylglycerophosphate (dihexadecanoyl, n-C16:0) → Phosphatidylglycerol (dihexadecanoyl, n-C16:0) + Phosphate in the cytosol. Phosphatidylglycerol phosphate phosphatase (n-C16:0) (EC 3.1.3.27), encoded by WP_044734012.1 or WP_044735363.1 or WP_052658221.1.
- CDP-1,2-dihexadecanoylglycerol + L-Serine → CMP + H+ + Phosphatidylserine (dihexadecanoyl, n-C16:0) in the cytosol. Phosphatidylserine syntase (n-C16:0) (EC 2.7.8.8), encoded by WP_044733876.1 or WP_044734526.1.
- H+ + Phosphatidylserine (dihexadecanoyl, n-C16:0) → CO2 + Phosphatidylethanolamine (dihexadecanoyl, n-C16:0) in the cytosol. Phosphatidylserine decarboxylase (n-C16:0) (EC 4.1.1.65), encoded by WP_044733656.1.
- H2O + 1,2-dihexadecanoyl-sn-glycerol 3-phosphate → 1,2-Diacyl-sn-glycerol (dihexadecanoyl, n-C16:0) + Phosphate in the cytosol. Phosphatidate phosphatase (n-C16:0) (EC 3.1.3.4), encoded by WP_044735363.1 or WP_052658221.1.
- 1,2-Diacyl-sn-glycerol (dihexadecanoyl, n-C16:0) + ATP → ADP + H+ + 1,2-dihexadecanoyl-sn-glycerol 3-phosphate in the cytosol. Diacylglycerol kinase (n-C16:0) (EC 2.7.1.107), encoded by WP_044734359.1.
- H2O + Hexadecanoyl-phosphate (n-C16:0) → 2 H+ + Hexadecanoate (n-C16:0) + Phosphate in the cytosol. Acylphosphatase (C16:0), encoded by E1N14_RS13935.
- 2-Acyl-sn-glycero-3-phosphoethanolamine (n-C16:0) + ATP + Hexadecanoate (n-C16:0) → AMP + Phosphatidylethanolamine (dihexadecanoyl, n-C16:0) + Diphosphate in the cytosol. 2-acyl-glycerophospho-ethanolamine acyltransferase (n-C16:0) (EC 2.3.1.40), encoded by WP_044733370.1 or WP_052658143.1.
- 2-Acyl-sn-glycero-3-phosphoglycerol (n-C16:0) + ATP + Hexadecanoate (n-C16:0) → AMP + Phosphatidylglycerol (dihexadecanoyl, n-C16:0) + Diphosphate in the cytosol. 2-acyl-glycerophospho-glycerol acyltransferase (n-C16:0), encoded by WP_044733370.1 or WP_052658143.1.
- H+ + Cis-hexadec-9-enoyl-[acyl-carrier protein] (n-C16:1) + Phosphate → Acyl carrier protein + Hexadecanoyl-phosphate (n-C16:1) in the cytosol. Acyl-(acyl carrier protein):phosphate acyltransferase (C16:1), encoded by acpP and plsX.
- Glycerol 3-phosphate + Hexadecanoyl-phosphate (n-C16:1) → 1-hexadec-9-enoyl-sn-glycerol 3-phosphate + H+ + Phosphate in the cytosol. Acyl-phosphate:glycerol-3-phosphate acyltransferase (C16:1), encoded by WP_025010514.1.
- 1-hexadec-9-enoyl-sn-glycerol 3-phosphate + Cis-hexadec-9-enoyl-[acyl-carrier protein] (n-C16:1) → Acyl carrier protein + 1,2-dihexadec-9-enoyl-sn-glycerol 3-phosphate in the cytosol. 1-hexadec-7-enoyl-sn-glycerol 3-phosphate O-acyltransferase (n-C16:1) (EC 2.3.1.51), encoded by E1N14_RS02860 or WP_082050265.1.
- CTP + H+ + 1,2-dihexadec-9-enoyl-sn-glycerol 3-phosphate → CDP-1,2-dihexadec-9-enoylglycerol + Diphosphate in the cytosol. CDP-diacylglycerol synthetase (n-C16:1) (EC 2.7.7.41), encoded by E1N14_RS18040 or WP_044734898.1.
- CDP-1,2-dihexadec-9-enoylglycerol + Glycerol 3-phosphate → CMP + H+ + Phosphatidylglycerophosphate (dihexadec-9-enoyl, n-C16:1) in the cytosol. Phosphatidylglycerol synthase (n-C16:1) (EC 2.7.8.5), encoded by WP_028779289.1.
- H2O + Phosphatidylglycerophosphate (dihexadec-9-enoyl, n-C16:1) → Phosphatidylglycerol (dihexadec-9-enoyl, n-C16:1) + Phosphate in the cytosol. Phosphatidylglycerol phosphate phosphatase (n-C16:1) (EC 3.1.3.27), encoded by WP_044734012.1 or WP_044735363.1 or WP_052658221.1.
- CDP-1,2-dihexadec-9-enoylglycerol + L-Serine → CMP + H+ + Phosphatidylserine (dihexadec-9-enoyl, n-C16:1) in the cytosol. Phosphatidylserine syntase (n-C16:1) (EC 2.7.8.8), encoded by WP_044733876.1 or WP_044734526.1.
- H+ + Phosphatidylserine (dihexadec-9-enoyl, n-C16:1) → CO2 + Phosphatidylethanolamine (dihexadec-9enoyl, n-C16:1) in the cytosol. Phosphatidylserine decarboxylase (n-C16:1) (EC 4.1.1.65), encoded by WP_044733656.1.
- H2O + 1,2-dihexadec-9-enoyl-sn-glycerol 3-phosphate → 1,2-Diacyl-sn-glycerol (dihexadec-9-enoyl, n-C16:1) + Phosphate in the cytosol. Phosphatidate phosphatase (n-C16:1), encoded by WP_044735363.1 or WP_052658221.1.
- 1,2-Diacyl-sn-glycerol (dihexadec-9-enoyl, n-C16:1) + ATP → ADP + H+ + 1,2-dihexadec-9-enoyl-sn-glycerol 3-phosphate in the cytosol. Diacylglycerol kinase (n-C16:1), encoded by WP_044734359.1.
- H2O + Hexadecanoyl-phosphate (n-C16:1) → 2 H+ + Hexadecenoate (n-C16:1) + Phosphate in the cytosol. Acylphosphatase (C16:1), encoded by E1N14_RS13935.
- 2-Acyl-sn-glycero-3-phosphoethanolamine (n-C16:1) + ATP + Hexadecenoate (n-C16:1) → AMP + Phosphatidylethanolamine (dihexadec-9enoyl, n-C16:1) + Diphosphate in the cytosol. 2-acyl-glycerophospho-ethanolamine acyltransferase (n-C16:1), encoded by WP_044733370.1 or WP_052658143.1.
- 2-Acyl-sn-glycero-3-phosphoglycerol (n-C16:1) + ATP + Hexadecenoate (n-C16:1) → AMP + Phosphatidylglycerol (dihexadec-9-enoyl, n-C16:1) + Diphosphate in the cytosol. 2-acyl-glycerophospho-glycerol acyltransferase (n-C16:1), encoded by WP_044733370.1 or WP_052658143.1.
- H+ + Octadecanoyl-ACP (n-C18:0ACP) + Phosphate → Acyl carrier protein + Octadecanoyl-phosphate (n-C18:0) in the cytosol. Acyl-(acyl carrier protein):phosphate acyltransferase (C18:0), encoded by acpP and plsX.
- Glycerol 3-phosphate + Octadecanoyl-phosphate (n-C18:0) → 1-octadecanoyl-sn-glycerol 3-phosphate + H+ + Phosphate in the cytosol. Acyl-phosphate:glycerol-3-phosphate acyltransferase (C18:0), encoded by WP_025010514.1.
- 1-octadecanoyl-sn-glycerol 3-phosphate + Octadecanoyl-ACP (n-C18:0ACP) → Acyl carrier protein + 1,2-dioctadecanoyl-sn-glycerol 3-phosphate in the cytosol. 1-octadecanoyl-sn-glycerol 3-phosphate O-acyltransferase (n-C18:0) (EC 2.3.1.51), encoded by E1N14_RS02860 or WP_082050265.1.
- CTP + H+ + 1,2-dioctadecanoyl-sn-glycerol 3-phosphate → CDP-1,2-dioctadecanoylglycerol + Diphosphate in the cytosol. CDP-diacylglycerol synthetase (n-C18:0) (EC 2.7.7.41), encoded by E1N14_RS18040 or WP_044734898.1.
- CDP-1,2-dioctadecanoylglycerol + Glycerol 3-phosphate → CMP + H+ + Phosphatidylglycerophosphate (dioctadecanoyl, n-C18:0) in the cytosol. Phosphatidylglycerol synthase (n-C18:0) (EC 2.7.8.5), encoded by WP_028779289.1.
- H2O + Phosphatidylglycerophosphate (dioctadecanoyl, n-C18:0) → Phosphatidylglycerol (dioctadecanoyl, n-C18:0) + Phosphate in the cytosol. Phosphatidylglycerol phosphate phosphatase (n-C18:0) (EC 3.1.3.27), encoded by WP_044734012.1 or WP_044735363.1 or WP_052658221.1.
- CDP-1,2-dioctadecanoylglycerol + L-Serine → CMP + H+ + Phosphatidylserine (dioctadecanoyl, n-C18:0) in the cytosol. Phosphatidylserine syntase (n-C18:0) (EC 2.7.8.8), encoded by WP_044733876.1 or WP_044734526.1.
- H+ + Phosphatidylserine (dioctadecanoyl, n-C18:0) → CO2 + Phosphatidylethanolamine (dioctadecanoyl, n-C18:0) in the cytosol. Phosphatidylserine decarboxylase (n-C18:0) (EC 4.1.1.65), encoded by WP_044733656.1.
- H2O + 1,2-dioctadecanoyl-sn-glycerol 3-phosphate → 1,2-Diacyl-sn-glycerol (dioctadecanoyl, n-C18:0) + Phosphate in the cytosol. Phosphatidate phosphatase (n-C18:0), encoded by WP_044735363.1 or WP_052658221.1.
- 1,2-Diacyl-sn-glycerol (dioctadecanoyl, n-C18:0) + ATP → ADP + H+ + 1,2-dioctadecanoyl-sn-glycerol 3-phosphate in the cytosol. Diacylglycerol kinase (n-C18:0), encoded by WP_044734359.1.
- H2O + Octadecanoyl-phosphate (n-C18:0) → 2 H+ + Octadecanoate (n-C18:0) + Phosphate in the cytosol. Acylphosphatase (C18:0), encoded by E1N14_RS13935.
- 2-Acyl-sn-glycero-3-phosphoethanolamine (n-C18:0) + ATP + Octadecanoate (n-C18:0) → AMP + Phosphatidylethanolamine (dioctadecanoyl, n-C18:0) + Diphosphate in the cytosol. 2-acyl-glycerophospho-ethanolamine acyltransferase (n-C18:0) (EC 2.3.1.40), encoded by WP_044733370.1 or WP_052658143.1.
- 2-Acyl-sn-glycero-3-phosphoglycerol (n-C18:0) + ATP + Octadecanoate (n-C18:0) → AMP + Phosphatidylglycerol (dioctadecanoyl, n-C18:0) + Diphosphate in the cytosol. 2-acyl-glycerophospho-glycerol acyltransferase (n-C18:0), encoded by WP_044733370.1 or WP_052658143.1.
- H+ + Cis-octadec-11-enoyl-[acyl-carrier protein] (n-C18:1) + Phosphate → Acyl carrier protein + Octadecanoyl-phosphate (n-C18:1) in the cytosol. Acyl-(acyl carrier protein):phosphate acyltransferase (C18:1), encoded by acpP and plsX.
- Glycerol 3-phosphate + Octadecanoyl-phosphate (n-C18:1) → 1-octadec-11-enoyl-sn-glycerol 3-phosphate + H+ + Phosphate in the cytosol. Acyl-phosphate:glycerol-3-phosphate acyltransferase (C18:1), encoded by WP_025010514.1.
- 1-octadec-11-enoyl-sn-glycerol 3-phosphate + Cis-octadec-11-enoyl-[acyl-carrier protein] (n-C18:1) → Acyl carrier protein + 1,2-dioctadec-11-enoyl-sn-glycerol 3-phosphate in the cytosol. 1-octadec-7-enoyl-sn-glycerol 3-phosphate O-acyltransferase (n-C18:1) (EC 2.3.1.51), encoded by E1N14_RS02860 or WP_082050265.1.
- CTP + H+ + 1,2-dioctadec-11-enoyl-sn-glycerol 3-phosphate → CDP-1,2-dioctadec-11-enoylglycerol + Diphosphate in the cytosol. CDP-diacylglycerol synthetase (n-C18:1) (EC 2.7.7.41), encoded by E1N14_RS18040 or WP_044734898.1.
- CDP-1,2-dioctadec-11-enoylglycerol + Glycerol 3-phosphate → CMP + H+ + Phosphatidylglycerophosphate (dioctadec-11-enoyl, n-C18:1) in the cytosol. Phosphatidylglycerol synthase (n-C18:1) (EC 2.7.8.5), encoded by WP_028779289.1.
- H2O + Phosphatidylglycerophosphate (dioctadec-11-enoyl, n-C18:1) → Phosphatidylglycerol (dioctadec-11-enoyl, n-C18:1) + Phosphate in the cytosol. Phosphatidylglycerol phosphate phosphatase (n-C18:1) (EC 3.1.3.27), encoded by WP_044734012.1 or WP_044735363.1 or WP_052658221.1.
- CDP-1,2-dioctadec-11-enoylglycerol + L-Serine → CMP + H+ + Phosphatidylserine (dioctadec-11-enoyl, n-C18:1) in the cytosol. Phosphatidylserine syntase (n-C18:1) (EC 2.7.8.8), encoded by WP_044733876.1 or WP_044734526.1.
- H+ + Phosphatidylserine (dioctadec-11-enoyl, n-C18:1) → CO2 + Phosphatidylethanolamine (dioctadec-11-enoyl, n-C18:1) in the cytosol. Phosphatidylserine decarboxylase (n-C18:1) (EC 4.1.1.65), encoded by WP_044733656.1.
- H2O + 1,2-dioctadec-11-enoyl-sn-glycerol 3-phosphate → 1,2-Diacyl-sn-glycerol (dioctadec-11-enoyl, n-C18:1) + Phosphate in the cytosol. Phosphatidate phosphatase (n-C18:1), encoded by WP_044735363.1 or WP_052658221.1.
- 1,2-Diacyl-sn-glycerol (dioctadec-11-enoyl, n-C18:1) + ATP → ADP + H+ + 1,2-dioctadec-11-enoyl-sn-glycerol 3-phosphate in the cytosol. Diacylglycerol kinase (n-C18:1), encoded by WP_044734359.1.
- H2O + Octadecanoyl-phosphate (n-C18:1) → 2 H+ + Octadecenoate (n-C18:1) + Phosphate in the cytosol. Acylphosphatase (C18:1), encoded by E1N14_RS13935.
- 2-Acyl-sn-glycero-3-phosphoethanolamine (n-C18:1) + ATP + Octadecenoate (n-C18:1) → AMP + Phosphatidylethanolamine (dioctadec-11-enoyl, n-C18:1) + Diphosphate in the cytosol. 2-acyl-glycerophospho-ethanolamine acyltransferase (n-C18:1), encoded by WP_044733370.1 or WP_052658143.1.
- 2-Acyl-sn-glycero-3-phosphoglycerol (n-C18:1) + ATP + Octadecenoate (n-C18:1) → AMP + Phosphatidylglycerol (dioctadec-11-enoyl, n-C18:1) + Diphosphate in the cytosol. 2-acyl-glycerophospho-glycerol acyltransferase (n-C18:1), encoded by WP_044733370.1 or WP_052658143.1.
- Acetol + H+ + NADH → (R)-Propane-1,2-diol + NAD+ in the cytosol. Aldose reductase (acetol), encoded by WP_044734030.1.
- Dihydroxyacetone phosphate + H+ + NADPH → Glycerol 3-phosphate + NADP+ in the cytosol. Glycerol-3-phosphate dehydrogenase (NADP) (EC 1.1.1.94), encoded by WP_025888167.1.
- Dodecanoyl-ACP (n-C12:0ACP) + Glycerol 3-phosphate → 1-dodecanoyl-sn-glycerol 3-phosphate + Acyl carrier protein in the cytosol. Glycerol-3-phosphate acyltransferase (C12:0) (EC 2.3.1.15), encoded by WP_044733431.1 or (acpP and WP_044733431.1).
- Glycerol 3-phosphate + Myristoyl-ACP (n-C14:0ACP) → 1-tetradecanoyl-sn-glycerol 3-phosphate + Acyl carrier protein in the cytosol. Glycerol-3-phosphate acyltransferase (C14:0) (EC 2.3.1.15), encoded by WP_044733431.1 or (acpP and WP_044733431.1).
- Glycerol 3-phosphate + Cis-tetradec-7-enoyl-[acyl-carrier protein] (n-C14:1) → 1-tetradec-7-enoyl-sn-glycerol 3-phosphate + Acyl carrier protein in the cytosol. Glycerol-3-phosphate acyltransferase (C14:1) (EC 2.3.1.15), encoded by WP_044733431.1 or (acpP and WP_044733431.1).
- Glycerol 3-phosphate + Palmitoyl-ACP (n-C16:0ACP) → 1-hexadecanoyl-sn-glycerol 3-phosphate + Acyl carrier protein in the cytosol. Glycerol-3-phosphate acyltransferase (C16:0) (EC 2.3.1.15), encoded by WP_044733431.1 or (acpP and WP_044733431.1).
- Glycerol 3-phosphate + Cis-hexadec-9-enoyl-[acyl-carrier protein] (n-C16:1) → 1-hexadec-9-enoyl-sn-glycerol 3-phosphate + Acyl carrier protein in the cytosol. Glycerol-3-phosphate acyltransferase (C16:1) (EC 2.3.1.15), encoded by WP_044733431.1 or (acpP and WP_044733431.1).
- Glycerol 3-phosphate + Octadecanoyl-ACP (n-C18:0ACP) → 1-octadecanoyl-sn-glycerol 3-phosphate + Acyl carrier protein in the cytosol. Glycerol-3-phosphate acyltransferase (C18:0) (EC 2.3.1.15), encoded by WP_044733431.1 or (acpP and WP_044733431.1).
- Glycerol 3-phosphate + Cis-octadec-11-enoyl-[acyl-carrier protein] (n-C18:1) → 1-octadec-11-enoyl-sn-glycerol 3-phosphate + Acyl carrier protein in the cytosol. Glycerol-3-phosphate acyltransferase (C18:1) (EC 2.3.1.15), encoded by WP_044733431.1 or (acpP and WP_044733431.1).